# Glipr1
Organism: Mus musculus (translated from human by orthology)
Evidence: text mining, prediction, high-throughput screens or automatic expansion of pathway diagrams; not curated as such by hand
Identifier: Q9CWG1
Protein name: Glioma pathogenesis-related protein 1

Text-mined or predicted regulation:
1. Tp53 (Cellular tumor antigen p53) induces transcription of Glipr1 [GEREDB; PMID 14871827]
2. Transcription factors without a cited paper, each regulates transcription of Glipr1: Cebpa, Ctcf, Hnf4a, Tal1, Vdr [PAZAR, DoRothEA confidence D]; Spi1 [ARACNe-GTEx, PAZAR, DoRothEA confidence D]